Organism: Cupriavidus metallidurans CH34. Proteins placed by automatic annotation (unreviewed entries).

Sub-pathway: isopentenyl diphosphate from 1-deoxy-D-xylulose 5-phosphate
Step 2 of 6: 2-C-methyl-D-erythritol 4-phosphate cytidylyltransferase (EC 2.7.7.60). Genes: ispD (Rmet_1954, Q1LLZ3)
  2-C-methyl-D-erythritol 4-phosphate + CTP + H(+) = 4-CDP-2-C-methyl-D-erythritol + diphosphate [RHEA:13429]
Step 5 of 6: (E)-4-hydroxy-3-methylbut-2-enyl-diphosphate synthase (flavodoxin) (EC 1.17.7.3). Genes: ispG (Rmet_2106, Q1LLJ1)
  (2E)-4-hydroxy-3-methylbut-2-enyl diphosphate + oxidized [flavodoxin] + H2O + 2 H(+) = 2-C-methyl-D-erythritol 2,4-cyclic diphosphate + reduced [flavodoxin] [RHEA:43604]
Step 6 of 6: 4-hydroxy-3-methylbut-2-enyl diphosphate reductase (EC 1.17.7.4). Genes: ispH (Rmet_4169, Q1LFP0)
  isopentenyl diphosphate + 2 oxidized [2Fe-2S]-[ferredoxin] + H2O = (2E)-4-hydroxy-3-methylbut-2-enyl diphosphate + 2 reduced [2Fe-2S]-[ferredoxin] + 2 H(+) [RHEA:24488]
  dimethylallyl diphosphate + 2 oxidized [2Fe-2S]-[ferredoxin] + H2O = (2E)-4-hydroxy-3-methylbut-2-enyl diphosphate + 2 reduced [2Fe-2S]-[ferredoxin] + 2 H(+) [RHEA:24825]
Step 6 of 6: 4-hydroxy-3-methylbut-2-enyl diphosphate reductase (EC 1.17.7.4). Genes: ispH (Rmet_2868, Q1LJD5)
  dimethylallyl diphosphate + 2 oxidized [2Fe-2S]-[ferredoxin] + H2O = (2E)-4-hydroxy-3-methylbut-2-enyl diphosphate + 2 reduced [2Fe-2S]-[ferredoxin] + 2 H(+) [RHEA:24825]
  isopentenyl diphosphate + 2 oxidized [2Fe-2S]-[ferredoxin] + H2O = (2E)-4-hydroxy-3-methylbut-2-enyl diphosphate + 2 reduced [2Fe-2S]-[ferredoxin] + 2 H(+) [RHEA:24488]

Pathway: isopentenyl diphosphate biosynthesis via DXP pathway (isoprenoid biosynthesis) in Cupriavidus metallidurans CH34.
